Protein glycosylation in Isoptericola dokdonensis DS-3

Class: Protein modification. Proteins placed by automatic annotation (unreviewed entries).

Other members. Genes: pmt (I598_3166, A0A161I9L6)
